AGORA2 Dialister pneumosintes F0677: Reactions with no subsystem
Organism: Dialister pneumosintes F0677
2 reactions.

- ADP [cytosol] + 4 H+ [periplasm] + phosphate [cytosol] -> ATP [cytosol] + H2O [cytosol] + 3 H+ [cytosol]. ATP synthase (four protons for one ATP), periplasmatic, no gene assigned.
- 0.0079397 10-Formyltetrahydrofolate + 0.0079397 2-Demethylmenaquinone 8 + 0.0079397 5-Methyltetrahydrofolate + 0.0079397 acyl carrier protein + 0.0018061 Peptidoglycan polymer (n subunits) + 0.0079397 Adenosylcobalamin + 0.26756 L-alanine + 0.0079397 S-Adenosyl-L-methionine + 0.1934 L-arginine + 0.14833 L-asparagine + 0.14833 L-aspartate + 41.2914 ATP + 0.0079397 calcium(2+) + 0.0079397 Chloride + 0.0085871 cardiolipin (tetraoctadecanoyl, n-C18:0) + 0.0085871 cardiolipin (14-methyl-hexadecanoyl, anteiso-C17) + 0.0085871 cardiolipin (15-methyl-hexadecanoyl, iso-C17) + 0.0079397 CoA + 0.0079397 Co2+ + 0.025039 core oligosaccharide lipid A + 0.026124 CTP + 0.0079397 Cu2+ + 0.056954 L-cysteine + 0.017417 dATP + 0.0094609 dCTP + 0.0094609 dGTP + DNA replication + 0.017417 dTTP + 0.0079397 FAD + 0.0079397 Fe2+ + 0.0079397 Fe3+ + 0.261 L-glutamine + 0.261 L-glutamate + 0.40933 Glycine + 0.0079397 Reduced glutathione + 0.042403 GTP + 41.257 H+ + 0.081948 L-histidine + 0.27043 L-isoleucine + 0.0079397 potassium + 0.02504 KDO(2)-lipid IV(A) with laurate + 0.34746 L-leucine + 0.3237 L-lysine + 0.1135 L-methionine + 0.0079397 magnesium + 0.0079397 Mn2+ + 0.0079397 Menaquinone 8 + 0.0079397 NAD+ + 0.0079397 NADP+ + 0.0085871 phosphatidylethanolamine (dioctadecanoyl, n-C18:0) + 0.0085871 Phosphatidylethanolamine (14-methyl-hexadecanoyl, anteiso-C17) + 0.0085871 Phosphatidylethanolamine (15-methyl-hexadecanoyl, iso-C17) + 0.0085871 Phosphatidylglycerol (dioctadecanoyl, n-C18:0) + 0.0085871 Phosphatidylglycerol (14-methyl-hexadecanoyl, anteiso-C17) + 0.0085871 Phosphatidylglycerol (15-methyl-hexadecanoyl, iso-C17) + 0.17619 L-phenylalanine + 0.0079397 Protoheme + 0.16103 L-proline + Protein biosynthesis + 0.0079397 Putrescine + 0.0079397 Pyridoxal 5-phosphate + 0.0079397 Ubiquinone-8 + 0.0079397 Riboflavin + RNA transcription + 0.21675 L-serine + 0.0079397 Siroheme + 0.0079397 sulfate + 0.0079397 Spermidine + 0.0079397 5,6,7,8-Tetrahydrofolate + 0.0079397 Thiamine diphosphate + 0.18684 L-threonine + 0.054496 L-tryptophan + 0.11104 L-tyrosine + 0.0018061 Undecaprenyl diphosphate + 0.028225 UTP + 0.30772 L-valine + 0.0079397 Zinc -> 0.0072242 Peptidoglycan polymer (n-1 subunits) + 41.257 ADP + 0.0079397 apoprotein + Produced biomass + 0.0079397 Cobinamide + 0.0079397 5,6-Dimethylbenzimidazole + 45.354 H2O + 41.2491 phosphate + 0.1849 Diphosphate in the cytosol. bio1, no gene assigned.